A KEGG organism pathway
Organism: Tautonia plasticadhaerens (Prokaryotes > Bacteria > Planctomycetota > Tautonia)
Genes are placed on KEGG's reference pathway by orthology. The organism may not use every step.

Reaction sequence 1:
1. Phosphoenolpyruvate + D-Erythrose 4-phosphate => 2-Dehydro-3-deoxy-D-arabino-heptonate 7-phosphate. Phosphoenolpyruvate + D-Erythrose 4-phosphate + H2O <=> 2-Dehydro-3-deoxy-D-arabino-heptonate 7-phosphate + Orthophosphate (R01826, EC 2.5.1.54). Catalysed by 3-deoxy-7-phosphoheptulonate synthase: aroF_1 (ElP_03410), aroF_2 (ElP_22130).
2. 2-Dehydro-3-deoxy-D-arabino-heptonate 7-phosphate => 3-Dehydroquinate. 2-Dehydro-3-deoxy-D-arabino-heptonate 7-phosphate <=> 3-Dehydroquinate + Orthophosphate (R03083, EC 4.2.3.4). Catalysed by 3-dehydroquinate synthase: aroB_1 (ElP_62740), aroB_2 (ElP_66930).
3. 3-Dehydroquinate <=> 3-Dehydroshikimate. 3-Dehydroquinate <=> 3-Dehydroshikimate + H2O (R03084, EC 4.2.1.10). Catalysed by 3-dehydroquinate dehydratase / shikimate dehydrogenase: aroE (ElP_17510).
4. 3-Dehydroshikimate <=> Shikimate. Shikimate + NADP+ <=> 3-Dehydroshikimate + NADPH + H+ (R02413, EC 1.1.1.25). Catalysed by 3-dehydroquinate dehydratase / shikimate dehydrogenase: aroE.
5. Shikimate => Shikimate 3-phosphate. ATP + Shikimate <=> ADP + Shikimate 3-phosphate (R02412, EC 2.7.1.71). Catalysed by shikimate kinase: aroL (ElP_17730).
6. Shikimate 3-phosphate <=> 5-O-(1-Carboxyvinyl)-3-phosphoshikimate. Phosphoenolpyruvate + Shikimate 3-phosphate <=> Orthophosphate + 5-O-(1-Carboxyvinyl)-3-phosphoshikimate (R03460, EC 2.5.1.19). Catalysed by 3-phosphoshikimate 1-carboxyvinyltransferase: aroA (ElP_36920).
7. 5-O-(1-Carboxyvinyl)-3-phosphoshikimate => Chorismate. 5-O-(1-Carboxyvinyl)-3-phosphoshikimate <=> Chorismate + Orthophosphate (R01714, EC 4.2.3.5). Catalysed by chorismate synthase: aroC (ElP_40490).

Further reactions:
* Chorismate => Anthranilate. Chorismate + Ammonia <=> Anthranilate + Pyruvate + H2O (R00985, EC 4.1.3.27). Catalysed by anthranilate synthase component I: trpE (ElP_47290).
* Chorismate => Anthranilate. Chorismate + L-Glutamine <=> Anthranilate + Pyruvate + L-Glutamate (R00986, EC 4.1.3.27). Catalysed by anthranilate synthase component I: trpE.
* Anthranilate <=> N-(5-Phospho-D-ribosyl)anthranilate. N-(5-Phospho-D-ribosyl)anthranilate + Diphosphate <=> Anthranilate + 5-Phospho-alpha-D-ribose 1-diphosphate (R01073, EC 2.4.2.18). Catalysed by anthranilate phosphoribosyltransferase: trpD (ElP_57750).
* N-(5-Phospho-D-ribosyl)anthranilate <=> 1-(2-Carboxyphenylamino)-1-deoxy-D-ribulose 5-phosphate (R03509, EC 5.3.1.24). Catalysed by phosphoribosylanthranilate isomerase: trpF (ElP_07150).
* 1-(2-Carboxyphenylamino)-1-deoxy-D-ribulose 5-phosphate <=> Indoleglycerol phosphate. 1-(2-Carboxyphenylamino)-1-deoxy-D-ribulose 5-phosphate <=> Indoleglycerol phosphate + CO2 + H2O (R03508, EC 4.1.1.48). Catalysed by indole-3-glycerol phosphate synthase: trpC (ElP_29570).
* Indoleglycerol phosphate <=> L-Tryptophan. L-Serine + Indoleglycerol phosphate <=> L-Tryptophan + D-Glyceraldehyde 3-phosphate + H2O (R02722, EC 4.2.1.20). Catalysed by tryptophan synthase alpha chain: trpA (ElP_11160).
* Chorismate <=> Prephenate (R01715, EC 5.4.99.5). Catalysed by chorismate mutase / prephenate dehydratase: pheA (ElP_03490).
* Prephenate => Phenylpyruvate. Prephenate <=> Phenylpyruvate + H2O + CO2 (R01373, EC 4.2.1.51). Catalysed by chorismate mutase / prephenate dehydratase: pheA.
* Phenylpyruvate <=> L-Phenylalanine. L-Phenylalanine + 2-Oxoglutarate <=> Phenylpyruvate + L-Glutamate (R00694, EC 2.6.1.1, 2.6.1.9). Catalysed by aspartate aminotransferase: ElP_33170; histidinol-phosphate aminotransferase: hisC (ElP_08770).
* 3-(4-Hydroxyphenyl)pyruvate <=> L-Tyrosine. L-Tyrosine + 2-Oxoglutarate <=> 3-(4-Hydroxyphenyl)pyruvate + L-Glutamate (R00734, EC 2.6.1.1, 2.6.1.9). Catalysed by aspartate aminotransferase: ElP_33170; histidinol-phosphate aminotransferase: hisC.
* L-Arogenate => L-Phenylalanine. L-Arogenate <=> L-Phenylalanine + H2O + CO2 (R00691, EC 4.2.1.51). Catalysed by chorismate mutase / prephenate dehydratase: pheA.
* Indoleglycerol phosphate <=> Indole. Indoleglycerol phosphate <=> Indole + D-Glyceraldehyde 3-phosphate (R02340, EC 4.2.1.20). Catalysed by tryptophan synthase alpha chain: trpA.
* Indole => L-Tryptophan. L-Serine + Indole <=> L-Tryptophan + H2O (R00674, EC 4.2.1.20). Catalysed by tryptophan synthase alpha chain: trpA.

This pathway is Phenylalanine, tyrosine and tryptophan biosynthesis - Tautonia plasticadhaerens.
KEGG pathway tpla00400
Class: Metabolism > Amino acid metabolism

Modules complete in this genome:
* Shikimate pathway, phosphoenolpyruvate + erythrose-4P => chorismate (M00022)
